Organism: Photobacterium jeanii. Proteins placed by automatic annotation (unreviewed entries).

Sub-pathway: L-histidine from 5-phospho-alpha-D-ribose 1-diphosphate
Step 1 of 9: ATP phosphoribosyltransferase (EC 2.4.2.17). Genes: hisG (A3K86_06110, A0A178KMP0)
  1-(5-phospho-beta-D-ribosyl)-ATP + diphosphate = 5-phospho-alpha-D-ribose 1-diphosphate + ATP [RHEA:18473]
Step 3 of 9: phosphoribosyl-AMP cyclohydrolase (EC 3.5.4.19); phosphoribosyl-ATP diphosphatase (EC 3.6.1.31). Genes: hisI (A3K86_06145, A0A178KNY7)
  1-(5-phospho-beta-D-ribosyl)-5'-AMP + H2O = 1-(5-phospho-beta-D-ribosyl)-5-[(5-phospho-beta-D-ribosylamino)methylideneamino]imidazole-4-carboxamide [RHEA:20049]
  1-(5-phospho-beta-D-ribosyl)-ATP + H2O = 1-(5-phospho-beta-D-ribosyl)-5'-AMP + diphosphate + H(+) [RHEA:22828]
Step 4 of 9: 1-(5-phosphoribosyl)-5-[(5-phosphoribosylamino)methylideneamino]imidazole-4-carboxamide isomerase (EC 5.3.1.16). Genes: hisA (A3K86_06135, A0A178KPH6)
  1-(5-phospho-beta-D-ribosyl)-5-[(5-phospho-beta-D-ribosylamino)methylideneamino]imidazole-4-carboxamide = 5-[(5-phospho-1-deoxy-D-ribulos-1-ylimino)methylamino]-1-(5-phospho-beta-D-ribosyl)imidazole-4-carboxamide [RHEA:15469]
Step 5 of 9: imidazole glycerol-phosphate synthase (EC 4.3.2.10). Genes: hisF (A3K86_06140, A0A178KP60)
  5-[(5-phospho-1-deoxy-D-ribulos-1-ylimino)methylamino]-1-(5-phospho-beta-D-ribosyl)imidazole-4-carboxamide + L-glutamine = D-erythro-1-(imidazol-4-yl)glycerol 3-phosphate + 5-amino-1-(5-phospho-beta-D-ribosyl)imidazole-4-carboxamide + L-glutamate + H(+) [RHEA:24793]
Step 5 of 9: imidazole glycerol-phosphate synthase (EC 4.3.2.10); glutaminase (EC 3.5.1.2). Genes: hisH (A3K86_06130, A0A178KMJ3)
  5-[(5-phospho-1-deoxy-D-ribulos-1-ylimino)methylamino]-1-(5-phospho-beta-D-ribosyl)imidazole-4-carboxamide + L-glutamine = D-erythro-1-(imidazol-4-yl)glycerol 3-phosphate + 5-amino-1-(5-phospho-beta-D-ribosyl)imidazole-4-carboxamide + L-glutamate + H(+) [RHEA:24793]
  L-glutamine + H2O = L-glutamate + NH4(+) [RHEA:15889]
Step 6 of 9: imidazoleglycerol-phosphate dehydratase (EC 4.2.1.19); histidinol-phosphatase (EC 3.1.3.15). Genes: hisB (A3K86_06125, A0A178KNK4)
  D-erythro-1-(imidazol-4-yl)glycerol 3-phosphate = 3-(imidazol-4-yl)-2-oxopropyl phosphate + H2O [RHEA:11040]
  L-histidinol phosphate + H2O = L-histidinol + phosphate [RHEA:14465]
Step 7 of 9: histidinol-phosphate transaminase (EC 2.6.1.9). Genes: hisC (A3K86_06120, A0A178KNN2)
  L-histidinol phosphate + 2-oxoglutarate = 3-(imidazol-4-yl)-2-oxopropyl phosphate + L-glutamate [RHEA:23744]

Pathway: L-histidine biosynthesis (amino-acid biosynthesis) in Photobacterium jeanii.
